One subsystem of Gut microbiome atlas model msp_0701, a genome-scale metabolic model of unclassified Pseudoflavonifractor (metagenomic species pangenome msp_0701): 5 reactions.
The model file names no subsystems; reactions are grouped by the subsystem or pathway that their identifiers have in BiGG, VMH, KEGG or MetaCyc, so a group may be only a fragment of its pathway.

- NADPH + H+ + 5-Amino-6--5-phosphoribosylaminouracil -> NADP + 5-Amino-6--5-phosphoribitylaminouracil in the cytosol. 5-amino-6-(5-phosphoribitylamino)uracil:NADP+ 1'-oxidoreductase (EC 1.1.1.193), no gene assigned.
- H2O + 5-Amino-6--5-phosphoribitylaminouracil -> Phosphate + H+ + 4--1-D-Ribitylamino-5-aminouracil in the cytosol. pyrimidine phosphatase (EC 3.1.3.-), no gene assigned.
- ATP + FMN -> PPi + FAD in the cytosol. ATP:FMN adenylyltransferase (EC 2.7.7.2), no gene assigned.
- H2O + FMN -> Phosphate + H+ + Riboflavin in the cytosol. Riboflavin-5-phosphate phosphohydrolase (acid optimum) (EC 3.1.3.2), no gene assigned.
- ATP + Riboflavin -> ADP + FMN in the cytosol. ATP:riboflavin 5'-phosphotransferase (EC 2.7.1.26), no gene assigned.

Subsystem: Riboflavin metabolism